Organism: Caldisalinibacter kiritimatiensis. Proteins placed by automatic annotation (unreviewed entries).

Sub-pathway: D-glyceraldehyde 3-phosphate and glycerone phosphate from D-glucose
Step 2 of 4: glucose-6-phosphate isomerase (EC 5.3.1.9). Genes: pgi (L21TH_1605, R1CNM5)
  alpha-D-glucose 6-phosphate = beta-D-fructose 6-phosphate [RHEA:11816]
Step 3 of 4: 6-phosphofructokinase (EC 2.7.1.11). Genes: pfkA (L21TH_1092, R1CW42)
  beta-D-fructose 6-phosphate + ATP = beta-D-fructose 1,6-bisphosphate + ADP + H(+) [RHEA:16109]

Sub-pathway: D-glyceraldehyde 3-phosphate from glycerone phosphate
Step 1 of 1: triose-phosphate isomerase (EC 5.3.1.1). Genes: tpiA (L21TH_1218, R1CQ06)
  D-glyceraldehyde 3-phosphate = dihydroxyacetone phosphate [RHEA:18585]

Sub-pathway: pyruvate from D-glyceraldehyde 3-phosphate
Step 2 of 5: phosphoglycerate kinase (EC 2.7.2.3). Genes: pgk (L21TH_1219, R1AVS9)
  (2R)-3-phosphoglycerate + ATP = (2R)-3-phospho-glyceroyl phosphate + ADP [RHEA:14801]
Step 3 of 5: phosphoglycerate mutase (2,3-diphosphoglycerate-dependent) (EC 5.4.2.11); phosphoglycerate mutase (2,3-diphosphoglycerate-independent) (EC 5.4.2.12). Genes: gpmI (L21TH_1217, R1CEN5)
  (2R)-2-phosphoglycerate = (2R)-3-phosphoglycerate [RHEA:15901]
Step 4 of 5: phosphopyruvate hydratase (EC 4.2.1.11). Genes: eno (L21TH_1216, R1CVU6)
  (2R)-2-phosphoglycerate = phosphoenolpyruvate + H2O [RHEA:10164]
Step 5 of 5: pyruvate kinase (EC 2.7.1.40). Genes: L21TH_1091 (R1AUM0)
  pyruvate + ATP = phosphoenolpyruvate + ADP + H(+) [RHEA:18157]

Pathway: glycolysis (carbohydrate degradation) in Caldisalinibacter kiritimatiensis.
